Organism: Thrips palmi. Proteins placed by automatic annotation (unreviewed entries).

Sub-pathway: N-acetyl-alpha-D-glucosamine 1-phosphate from alpha-D-glucosamine 6-phosphate (route I)
Step 1 of 2: glucosamine-phosphate N-acetyltransferase (EC 2.3.1.4). Genes: LOC117650727 (A0A6P8ZYK6)
  D-glucosamine 6-phosphate + acetyl-CoA = N-acetyl-D-glucosamine 6-phosphate + CoA + H(+) [RHEA:10292]
Step 2 of 2: phosphoacetylglucosamine mutase (EC 5.4.2.3). Genes: LOC117653490 (A0A6P9AAE2)
  N-acetyl-alpha-D-glucosamine 1-phosphate = N-acetyl-D-glucosamine 6-phosphate [RHEA:23804]

Sub-pathway: alpha-D-glucosamine 6-phosphate from D-fructose 6-phosphate
Step 1 of 1: glutamine--fructose-6-phosphate transaminase (isomerizing) (EC 2.6.1.16). Genes: LOC117643869 (A0A6P8YGL9)
  D-fructose 6-phosphate + L-glutamine = D-glucosamine 6-phosphate + L-glutamate [RHEA:13237]

Pathway: UDP-N-acetyl-alpha-D-glucosamine biosynthesis (nucleotide-sugar biosynthesis) in Thrips palmi.
